MapMan bin: Solute transport > carrier-mediated transport > ZIP family
Species: Cardamine hirsuta
Database: MapMan bin assignment (PLAZA 5.0)
Identifier: 24.2.11
Parent bin: Solute transport > carrier-mediated transport
Child terms with annotated genes: Solute transport > carrier-mediated transport > ZIP family > metal cation transporter (ZIP) (18); Solute transport > carrier-mediated transport > ZIP family > metal cation transporter (ZIP13) (1); Solute transport > carrier-mediated transport > ZIP family > metal cation transporter (IAR) (1); Solute transport > carrier-mediated transport > ZIP family > metal cation transporter (ZTP) (1)

Solute transport > carrier-mediated transport > ZIP family > metal cation transporter (ZIP) (18):
- CARHR004790
- CARHR011180
- CARHR030740
- CARHR045620
- CARHR051990
- CARHR087270
- CARHR087280
- CARHR123380
- CARHR126070
- CARHR146350
- CARHR146360
- CARHR177490
- CARHR177500
- CARHR226500
- CARHR226510
- CARHR241030
- CARHR275930
- CARHR285890

Solute transport > carrier-mediated transport > ZIP family > metal cation transporter (ZIP13) (1):
CARHR082950

Solute transport > carrier-mediated transport > ZIP family > metal cation transporter (IAR) (1):
- CARHR060770

Solute transport > carrier-mediated transport > ZIP family > metal cation transporter (ZTP) (1):
CARHR096750
